Methylglyoxal degradation in Rhodosalinus halophilus

Class: Secondary metabolite metabolism. Proteins placed by automatic annotation (unreviewed entries).

Sub-pathway: (R)-lactate from methylglyoxal
Step 2 of 2: hydroxyacylglutathione hydrolase (EC 3.1.2.6). Genes: gloB (DRV85_08190, A0A365UB67)
  an S-(2-hydroxyacyl)glutathione + H2O = a 2-hydroxy carboxylate + glutathione + H(+) [RHEA:21864]
